Fatty acids biosynthesis in Aristophania vespae DM15PD

Genome GCF_022459015.1 (Alphaproteobacteria); 11 of 15 orthologous groups present.

- AccA, Acetyl-CoA carboxylase alpha subunit (COG0825; EC 6.4.1.2): DM15PD_RS07970 (WP_160619415.1, 322 aa)
  hydrogencarbonate + acetyl-CoA + ATP = malonyl-CoA + ADP + phosphate + H(+)
- AccB, Biotin carboxyl carrier protein (COG0511): DM15PD_RS06995 (WP_160618241.1, 152 aa)
- AccC, Biotin carboxylase (COG0439; EC 6.3.4.14): DM15PD_RS00010 (WP_272915668.1, 418 aa)
  N(6)-biotinyl-L-lysyl-[protein] + hydrogencarbonate + ATP = N(6)-carboxybiotinyl-L-lysyl-[protein] + ADP + phosphate + H(+)
- AccD, Acetyl-CoA carboxylase beta subunit (COG0777; EC 6.4.1.2): DM15PD_RS03770 (WP_160619089.1, 300 aa)
  hydrogencarbonate + acetyl-CoA + ATP = malonyl-CoA + ADP + phosphate + H(+)
- FabD, Malonyl CoA-acyl carrier protein transacylase (COG0331; EC 2.3.1.39): DM15PD_RS01115 (WP_160618679.1, 314 aa)
  holo-[ACP] + malonyl-CoA = malonyl-[ACP] + CoA
- FabH, 3-oxoacyl-[acyl-carrier-protein] synthase III (COG0332; EC 2.3.1.41;EC 2.3.1.180): DM15PD_RS01835 (WP_272915886.1, 325 aa)
  a fatty acyl-[ACP] + malonyl-[ACP] + H(+) = a 3-oxoacyl-[ACP] + holo-[ACP] + CO2; malonyl-[ACP] + acetyl-CoA + H(+) = 3-oxobutanoyl-[ACP] + CO2 + CoA
- FabG, 3-oxoacyl-[acyl-carrier-protein] reductase (COG1028; EC 1.1.1.100): DM15PD_RS01110 (WP_160618678.1, 247 aa), DM15PD_RS01195 (WP_272915828.1, 266 aa), DM15PD_RS04630 (WP_272916172.1, 2151 aa), DM15PD_RS05035 (WP_272915272.1, 266 aa), DM15PD_RS06340 (WP_272916207.1, 257 aa), DM15PD_RS07215 (WP_272915500.1, 251 aa), DM15PD_RS07665 (WP_272916216.1, 299 aa)
  a (3R)-hydroxyacyl-[ACP] + NADP(+) = a 3-oxoacyl-[ACP] + NADPH + H(+)
- FabA, 3-hydroxymyristoyl/3-hydroxydecanoyl-[acyl carrier protein] dehydratase (COG0764; EC 4.2.1.59): DM15PD_RS08090 (WP_272915586.1, 156 aa)
  a (3R)-hydroxyacyl-[ACP] = a (2E)-enoyl-[ACP] + H2O
- FabI, Enoyl-[acyl-carrier-protein] reductase (COG0623; EC 1.3.1.9): DM15PD_RS01315 (WP_160618710.1, 283 aa)
  a 2,3-saturated acyl-[ACP] + NAD(+) = a (2E)-enoyl-[ACP] + NADH + H(+)
- FabB, 3-oxoacyl-[acyl-carrier-protein] synthase (COG0304; EC 2.3.1.41): DM15PD_RS01100 (WP_160618676.1, 430 aa)
  a fatty acyl-[ACP] + malonyl-[ACP] + H(+) = a 3-oxoacyl-[ACP] + holo-[ACP] + CO2
- AcpP, Acyl carrier protein (COG0236): DM15PD_RS01035 (WP_160618662.1, 82 aa), DM15PD_RS01105 (WP_160618677.1, 80 aa), DM15PD_RS04630 (WP_272916172.1, 2151 aa)
Not found in this genome: PaaJ (COG0183), FadB (COG1250), CaiD (COG1024), CaiA (COG1960)
